Organism: Beutenbergia cavernae DSM 12333, genome GCF_000023105.1 (Actinomycetota); 6 of 9 orthologous groups of one pathway present.

- SecA, Preprotein translocase subunit SecA (COG0653): BCAV_RS06275 (WP_015881746.1, 968 aa)
- SecE, Preprotein translocase subunit SecE (COG0690): BCAV_RS15925 (WP_015883647.1, 87 aa)
- SecY, Preprotein translocase subunit SecY (COG0201): BCAV_RS15725 (WP_015883607.1, 436 aa)
- Srp, Signal recognition particle GTPase Srp/Ffh (COG0541): BCAV_RS12805 (WP_015883030.1, 528 aa)
- FtsY, Signal recognition particle GTPase FtsY (COG0552): BCAV_RS12825 (WP_015883034.1, 394 aa)
- YidC, Membrane protein insertase Oxa1/YidC/SpoIIIJ (COG0706): BCAV_RS21250 (WP_015884697.1, 382 aa)
Not found in this genome: SecB (COG1952), SecG (COG1314), Oxa1 (COG1422)

Pathway or system: Sec pathway.
